Methane metabolism - Anaerocellum diazotrophicum
KEGG pathway cdia00680
Organism: Anaerocellum diazotrophicum (Prokaryotes > Bacteria > other Bacillota > Caldicellulosiruptor)
Genes are placed on KEGG's reference pathway by orthology. The organism may not use every step.
Only part of this genome's gene assignments is listed here.
Class: Metabolism > Energy metabolism

Methane is metabolized principally by methanotrophs and methanogens in the global carbon cycle. Methanotrophs consume methane as the only source of carbon, while methanogens produce methane as a metabolic byproduct. Methylotrophs, which are microorganisms that can obtain energy for growth by oxidizing one-carbon compounds, such as methanol and methane, are situated between methanotrophs and methanogens. Methanogens can obtain energy for growth by converting a limited number of substrates to methane under anaerobic conditions. Three types of methanogenic pathways are known: CO2 to methane, methanol to methane, and acetate to methane. Methanogens use 2-mercaptoethanesulfonate (CoM; coenzyme M) as the terminal methyl carrier in methanogenesis and have four enzymes for CoM biosynthesis. Coenzyme B-Coenzyme M heterodisulfide reductase (Hdr), requiring for the final reaction steps of methanogenic pathway, is divided into two types: cytoplasmic HdrABC in most methanogens and membrane-bound HdrED in Methanosarcina species. In methanotrophs and methyltrophs methane is oxidized to form formaldehyde, which is at the diverging point for further oxidation to CO2 for energy source and assimilation for biosynthesis. There are three pathways that convert formaldehyde to C2 or C3 compounds: serine pathway, ribulose monophosphate pathway, and xylulose monophosphate pathway. The first two pathways are found in prokaryotes and the third is found in yeast. As a special case of methylotrophs, various amines can be used as carbon sources in trimethylamine metabolism.

## Serine biosynthesis, glycerate-3P => serine (module M00020, partly present)
1. 3-Phospho-D-glycerate => 3-Phosphonooxypyruvate. 3-Phospho-D-glycerate + NAD+ <=> 3-Phosphonooxypyruvate + NADH + H+ (R01513, EC 1.1.1.95). Catalysed by D-3-phosphoglycerate dehydrogenase / 2-oxoglutarate reductase: CaldiYA01_04690.
2. 3-Phosphonooxypyruvate => O-Phospho-L-serine. Reaction R04173.
3. O-Phospho-L-serine => L-Serine. O-Phospho-L-serine + H2O <=> L-Serine + Orthophosphate (R00582, EC 3.1.3.3). Catalysed by phosphoserine phosphatase: CaldiYA01_11840.

## Formaldehyde assimilation, ribulose monophosphate pathway (module M00345, partly present)
1. D-Ribulose 5-phosphate + Formaldehyde => D-arabino-Hex-3-ulose 6-phosphate. Reaction R05338.
2. D-arabino-Hex-3-ulose 6-phosphate => D-Fructose 6-phosphate. Reaction R05339.
3. D-Fructose 6-phosphate => D-Fructose 1,6-bisphosphate. ATP + D-Fructose 6-phosphate <=> ADP + D-Fructose 1,6-bisphosphate (R00756, EC 2.7.1.11). Catalysed by 6-phosphofructokinase 1: pfkA (CaldiYA01_12440); ATP-dependent phosphofructokinase / diphosphate-dependent phosphofructokinase: pfp (CaldiYA01_07090).
4. D-Fructose 1,6-bisphosphate <=> D-Glyceraldehyde 3-phosphate. D-Fructose 1,6-bisphosphate <=> Glycerone phosphate + D-Glyceraldehyde 3-phosphate (R01068, EC 4.1.2.13). Catalysed by fructose-bisphosphate aldolase, class II: CaldiYA01_01160, CaldiYA01_18330.

## Further reactions
* Glycine => L-Serine. 5,10-Methylenetetrahydrofolate + Glycine + H2O <=> Tetrahydrofolate + L-Serine (R00945, EC 2.1.2.1). Catalysed by glycine hydroxymethyltransferase: glyA (CaldiYA01_14500).
* 2-Phospho-D-glycerate <=> Phosphoenolpyruvate. 2-Phospho-D-glycerate <=> Phosphoenolpyruvate + H2O (R00658, EC 4.2.1.11). Catalysed by enolase 1/2/3: eno (CaldiYA01_11150).
* CO2 => Formylmethanofuran. Formylmethanofuran + 2 Oxidized ferredoxin + H2O <=> Methanofuran + 2 Reduced ferredoxin + CO2 + 2 H+ (R03015, EC 1.2.7.12). Catalysed by formylmethanofuran dehydrogenase subunit E: CaldiYA01_21210.
* Acetate <=> Acetyl phosphate. ATP + Acetate <=> ADP + Acetyl phosphate (R00315, EC 2.7.2.1). Catalysed by acetate kinase: CaldiYA01_10250.
* Acetyl phosphate <=> Acetyl-CoA. Acetyl-CoA + Orthophosphate <=> CoA + Acetyl phosphate (R00230, EC 2.3.1.8). Catalysed by phosphate acetyltransferase: pta (CaldiYA01_10240).
* (2R)-O-Phospho-3-sulfolactate => (2R)-3-Sulfolactate. (2R)-O-Phospho-3-sulfolactate + H2O <=> (2R)-3-Sulfolactate + Orthophosphate (R05789, EC 3.1.3.71). Catalysed by 2-phosphosulfolactate phosphatase: comB (CaldiYA01_21100).
* CO2 <=> CO. CO + H2O + 2 Oxidized ferredoxin <=> CO2 + 2 Reduced ferredoxin + 2 H+ (R07157, EC 1.2.7.4). Catalysed by anaerobic carbon-monoxide dehydrogenase iron sulfur subunit: CaldiYA01_01650, CaldiYA01_16520.
* L-Serine => 5,10-Methylenetetrahydromethanopterin. L-Serine + 5,6,7,8-Tetrahydromethanopterin <=> 5,10-Methylenetetrahydromethanopterin + Glycine + H2O (R09099, EC 2.1.2.1). Catalysed by glycine hydroxymethyltransferase: glyA.
* 2-Phospho-D-glycerate <=> 3-Phospho-D-glycerate (R01518, EC 5.4.2.12). Catalysed by 2,3-bisphosphoglycerate-independent phosphoglycerate mutase: gpmI (CaldiYA01_11140).
* Formylmethanofuran => Formate. Formylmethanofuran + H2O <=> Formate + Methanofuran (R08060, EC 1.2.7.12). Catalysed by formylmethanofuran dehydrogenase subunit E: CaldiYA01_21210.
* Acetyl-CoA => Pyruvate. 2 Reduced ferredoxin + Acetyl-CoA + CO2 + 2 H+ <=> 2 Oxidized ferredoxin + Pyruvate + CoA (R01196, EC 1.2.7.1). Catalysed by pyruvate ferredoxin oxidoreductase alpha subunit: CaldiYA01_08310, CaldiYA01_15970; pyruvate ferredoxin oxidoreductase beta subunit: CaldiYA01_15960; pyruvate ferredoxin oxidoreductase delta subunit: porD (CaldiYA01_15980); pyruvate ferredoxin oxidoreductase gamma subunit: CaldiYA01_08300, CaldiYA01_15990.
